ITGA5
Organism: Gallus gallus

Ligands in cell-cell communication lists:
1. ADAM17: listed by ConnectomeDB2025; inferred from the human pair; PMID 14970227
2. AGGF1: listed by ConnectomeDB2025; inferred from the human pair; PMID 34551592
3. ANGPT1: listed by ConnectomeDB2025; inferred from the human pair; PMID 15781448
4. ANGPT2: listed by ConnectomeDB2025; inferred from the human pair; PMID 16424009
5. ANGPTL2: listed by ConnectomeDB2025; inferred from the human pair; PMID 29074299
6. ANGPTL4: listed by ConnectomeDB2025; inferred from the human pair; PMID 21841165
7. CCN2: listed by ConnectomeDB2025; inferred from the human pair; PMID 18167060
8. CCN3 (CCN family member 3): listed by ConnectomeDB2025; inferred from the human pair; PMID 12695522
9. CD40LG (CD40 ligand): listed by ConnectomeDB2025; inferred from the human pair; PMID 22461623, 33571526
10. COL18A1: listed by ConnectomeDB2025; inferred from the human pair; PMID 11158588, 12682293
11. COL4A3: listed by ConnectomeDB2025; inferred from the human pair; PMID 12682293
12. CTAGE1: listed by ConnectomeDB2025; inferred from the human pair; PMID 16517605
13. CXCL12: listed by ConnectomeDB2025; inferred from the human pair; PMID 29301984
14. FBN1: listed by ConnectomeDB2025; inferred from the human pair; PMID 12807887, 20686071
15. FGA (Fibrinogen alpha chain): listed by ConnectomeDB2025; inferred from the human pair; PMID 11011154
16. FN1 (Fibronectin): listed by ConnectomeDB2025; inferred from the human pair; PMID 36812915, 9211865
17. IL1B: listed by ConnectomeDB2025; inferred from the human pair; PMID 29030430
18. L1CAM: listed by ConnectomeDB2025; inferred from the human pair; PMID 10871287, 8557754, 9396761
19. PLA2G2A: listed by ConnectomeDB2025; inferred from the human pair; PMID 25398877
20. SPON2: listed by ConnectomeDB2025; inferred from the human pair; PMID 16917498, 29440144
21. SPP1 (Osteopontin): listed by ConnectomeDB2025; inferred from the human pair; PMID 39721032
22. TGM2 (Protein-glutamine gamma-glutamyltransferase 2): listed by ConnectomeDB2025; inferred from the human pair; PMID 10816592
23. THBS4: listed by ConnectomeDB2025; inferred from the human pair; PMID 32567740
24. THY1 (Thy-1 membrane glycoprotein): listed by ConnectomeDB2025; inferred from the human pair; PMID 25216363
25. VTN: listed by ConnectomeDB2025; inferred from the human pair; PMID 11331280
26. WISP1: listed by ConnectomeDB2025; inferred from the human pair; PMID 29330021